L-phenylalanine biosynthesis in Lacibacter luteus

Class: Amino-acid biosynthesis. Proteins placed by automatic annotation (unreviewed entries).

Sub-pathway: phenylpyruvate from prephenate
Step 1 of 1: prephenate dehydratase (EC 4.2.1.51). Genes: ESA94_17120 (A0A4Q1CFC8)
  prephenate + H(+) = 3-phenylpyruvate + CO2 + H2O [RHEA:21648]
